AGORA2 Lactobacillus delbrueckii subsp delbrueckii DSM 20074: Nucleotide interconversion
Organism: Lactobacillus delbrueckii subsp delbrueckii DSM 20074
40 reactions and 25 genes.
Reactions are grouped by the subsystem they have in other AGORA2 strains.

- 2,3-cyclic UMP(1-) + H2O -> 3-UMP(2-) + H+ in the cytoplasm. 2,3-Cyclic UMP 3-nucleotidohydrolase (EC 3.1.4.16), encoded by Lactobacillus_delbrueckii_subsp_delbrueckii_DSM_20074.RAST.CDS.335.
- 2,3-Cyclic CMP + H2O -> 3-cmp + H+ in the cytoplasm. 2,3-Cyclic CMP 3-nucleotidohydrolase (EC 3.1.4.16), encoded by Lactobacillus_delbrueckii_subsp_delbrueckii_DSM_20074.RAST.CDS.335.
- 2,3-Cyclic AMP + H2O -> 3-AMP(2-) + H+ in the cytoplasm. 2,3-Cyclic AMP 3-nucleotidohydrolase (EC 3.1.4.16), encoded by Lactobacillus_delbrueckii_subsp_delbrueckii_DSM_20074.RAST.CDS.335.
- 2,3-Cyclic GMP + H2O -> 3-GMP + H+ in the cytoplasm. 2,3-Cyclic GMP 3-nucleotidohydrolase (EC 3.1.4.16), encoded by Lactobacillus_delbrueckii_subsp_delbrueckii_DSM_20074.RAST.CDS.335.
- AMP + ATP <-> 2 ADP in the cytoplasm. Adenylate Kinase (EC 2.7.4.3), encoded by Lactobacillus_delbrueckii_subsp_delbrueckii_DSM_20074.RAST.CDS.1908.
- AMP + triphosphate(5-) <-> ADP + Diphosphate in the cytoplasm. adenylate kinase (Inorganic triphosphate) (EC 2.7.4.3), encoded by Lactobacillus_delbrueckii_subsp_delbrueckii_DSM_20074.RAST.CDS.1908.
- ATP -> 3,5-cyclic AMP(1-) + Diphosphate in the cytoplasm. Adenylate Cyclase (EC 4.6.1.1), encoded by Lactobacillus_delbrueckii_subsp_delbrueckii_DSM_20074.RAST.CDS.103 or Lactobacillus_delbrueckii_subsp_delbrueckii_DSM_20074.RAST.CDS.103.
- ADPribose + H2O -> AMP + 2 H+ + alpha-D-Ribose 5-phosphate in the cytoplasm. ADPribose Diphosphatase (EC 3.6.1.13), encoded by Lactobacillus_delbrueckii_subsp_delbrueckii_DSM_20074.RAST.CDS.1923 or Lactobacillus_delbrueckii_subsp_delbrueckii_DSM_20074.RAST.CDS.1105 or Lactobacillus_delbrueckii_subsp_delbrueckii_DSM_20074.RAST.CDS.261.
- H2O + adenosine 3,5-bismonophosphate(4-) -> AMP + phosphate in the cytoplasm. 3, 5-Bisphosphate Nucleotidase (EC 3.1.3.7, 3.1.3.97), no gene assigned.
- ATP + Cytidine -> ADP + CMP + H+ in the cytoplasm. ATPcytidine 5-Phosphotransferase (EC 2.7.1.213, 2.7.1.48), encoded by Lactobacillus_delbrueckii_subsp_delbrueckii_DSM_20074.RAST.CDS.2009 or Lactobacillus_delbrueckii_subsp_delbrueckii_DSM_20074.RAST.CDS.2010 or Lactobacillus_delbrueckii_subsp_delbrueckii_DSM_20074.RAST.CDS.2011 or Lactobacillus_delbrueckii_subsp_delbrueckii_DSM_20074.RAST.CDS.37 or Lactobacillus_delbrueckii_subsp_delbrueckii_DSM_20074.RAST.CDS.38.
- Cytidine + GTP -> CMP + GDP + H+ in the cytoplasm. cytidine kinase (GTP) (EC 2.7.1.213, 2.7.1.48), encoded by Lactobacillus_delbrueckii_subsp_delbrueckii_DSM_20074.RAST.CDS.38 or Lactobacillus_delbrueckii_subsp_delbrueckii_DSM_20074.RAST.CDS.2011 or Lactobacillus_delbrueckii_subsp_delbrueckii_DSM_20074.RAST.CDS.37 or Lactobacillus_delbrueckii_subsp_delbrueckii_DSM_20074.RAST.CDS.2010 or Lactobacillus_delbrueckii_subsp_delbrueckii_DSM_20074.RAST.CDS.2009.
- Cytidine + ITP(3-) -> CMP + H+ + IDP(3-) in the cytoplasm. ITPcytidine 5-phosphotransferase (EC 2.7.4.14), encoded by Lactobacillus_delbrueckii_subsp_delbrueckii_DSM_20074.RAST.CDS.358.
- ATP + CMP <-> ADP + CDP in the cytoplasm. Cytidylate Kinase (CMP) (EC 2.7.4.14, 2.7.4.25), encoded by Lactobacillus_delbrueckii_subsp_delbrueckii_DSM_20074.RAST.CDS.358.
- ATP + CDP <-> ADP + CTP in the cytoplasm. Nucleoside-Diphosphate Kinase (ATP:CDP) (EC 2.7.4.6), no gene assigned.
- CTP + Reduced thioredoxin -> dCTP + H2O + Oxidized thioredoxin in the cytoplasm. ribonucleoside-triphosphate reductase (CTP) (EC 1.17.4.2), encoded by Lactobacillus_delbrueckii_subsp_delbrueckii_DSM_20074.RAST.CDS.1729.
- ATP + dCMP <-> ADP + dCDP in the cytoplasm. Cytidylate Kinase (dCMP) (EC 2.7.4.13, 2.7.4.14, 2.7.4.25), encoded by Lactobacillus_delbrueckii_subsp_delbrueckii_DSM_20074.RAST.CDS.358.
- ATP + 2-deoxyadenosine -> ADP + dAMP(2-) + H+ in the cytoplasm. Deoxyadenosine Kinase (EC 2.7.1.145, 2.7.1.74, 2.7.1.76), encoded by (Lactobacillus_delbrueckii_subsp_delbrueckii_DSM_20074.RAST.CDS.1527 or Lactobacillus_delbrueckii_subsp_delbrueckii_DSM_20074.RAST.CDS.1528) and (Lactobacillus_delbrueckii_subsp_delbrueckii_DSM_20074.RAST.CDS.1527 or Lactobacillus_delbrueckii_subsp_delbrueckii_DSM_20074.RAST.CDS.1528).
- ATP + dAMP(2-) <-> ADP + dADP in the cytoplasm. ATP:AMP Phosphotransferase Ec:2.7.4.11, encoded by Lactobacillus_delbrueckii_subsp_delbrueckii_DSM_20074.RAST.CDS.1908.
- dATP + GMP <-> dADP + GDP in the cytoplasm. guanylate kinase (GMPdATP) (EC 2.7.4.8), encoded by Lactobacillus_delbrueckii_subsp_delbrueckii_DSM_20074.RAST.CDS.841 or Lactobacillus_delbrueckii_subsp_delbrueckii_DSM_20074.RAST.CDS.1371.
- ATP + Deoxyuridine -> ADP + dUMP + H+ in the cytoplasm. Deoxyuridine Kinase (ATP:Deoxyuridine) (EC 2.7.1.145, 2.7.1.21), encoded by Lactobacillus_delbrueckii_subsp_delbrueckii_DSM_20074.RAST.CDS.209.
- dUMP + 5,10-Methylenetetrahydrofolate -> 7,8-Dihydrofolate + dTMP in the cytoplasm. Thymidylate Synthase (EC 2.1.1.45), encoded by Lactobacillus_delbrueckii_subsp_delbrueckii_DSM_20074.RAST.CDS.305.
- ATP + dTMP -> ADP + dTDP in the cytoplasm. DTMP Kinase (EC 2.7.4.12, 2.7.4.13, 2.7.4.9), encoded by Lactobacillus_delbrueckii_subsp_delbrueckii_DSM_20074.RAST.CDS.1042.
- ATP + dTDP <-> ADP + dTTP in the cytoplasm. Nucleoside-Diphosphate Kinase (ATP:dTDP) (EC 2.7.4.6), no gene assigned.
- ATP + GMP <-> ADP + GDP in the cytoplasm. Guanylate Kinase (GMP:ATP) (EC 2.7.4.8), encoded by Lactobacillus_delbrueckii_subsp_delbrueckii_DSM_20074.RAST.CDS.1371 or Lactobacillus_delbrueckii_subsp_delbrueckii_DSM_20074.RAST.CDS.841.
- GMP + 2 H+ + NADPH -> IMP + NADP+ + Ammonium in the cytoplasm. GMP Reductase (EC 1.7.1.7), encoded by Lactobacillus_delbrueckii_subsp_delbrueckii_DSM_20074.RAST.CDS.1782.
- L-aspartate + GTP + IMP -> N6-(1,2-Dicarboxyethyl)-AMP + GDP + 2 H+ + phosphate in the cytoplasm. Adenylosuccinate Synthase (EC 6.3.4.4), encoded by Lactobacillus_delbrueckii_subsp_delbrueckii_DSM_20074.RAST.CDS.1781.
- Guanosine + H2O -> Guanine + D-ribose in the cytoplasm. Guanosine ribohydrolase (EC 3.2.2.1), encoded by Lactobacillus_delbrueckii_subsp_delbrueckii_DSM_20074.RAST.CDS.327 or Lactobacillus_delbrueckii_subsp_delbrueckii_DSM_20074.RAST.CDS.52.
- H2O + Inosine -> Hypoxanthine + D-ribose in the cytoplasm. Inosine hydrolase (EC 3.2.2.8), encoded by Lactobacillus_delbrueckii_subsp_delbrueckii_DSM_20074.RAST.CDS.327 or Lactobacillus_delbrueckii_subsp_delbrueckii_DSM_20074.RAST.CDS.52.
- ATP + GDP <-> ADP + GTP in the cytoplasm. Nucleoside-Diphosphate Kinase (ATP:GDP) (EC 2.7.4.6), no gene assigned.
- ATP + UDP <-> ADP + UTP in the cytoplasm. Nucleoside-Diphosphate Kinase (ATP:UDP) (EC 2.7.4.6), no gene assigned.
- ATP + Ammonium + UTP -> ADP + CTP + 2 H+ + phosphate in the cytoplasm. CTP Synthase (NH3) (EC 6.3.4.2), encoded by Lactobacillus_delbrueckii_subsp_delbrueckii_DSM_20074.RAST.CDS.1852.
- Cytidine + UTP -> CMP + H+ + UDP in the cytoplasm. UTPcytidine 5-phosphotransferase (EC 2.7.1.48), encoded by Lactobacillus_delbrueckii_subsp_delbrueckii_DSM_20074.RAST.CDS.2009 or Lactobacillus_delbrueckii_subsp_delbrueckii_DSM_20074.RAST.CDS.38 or Lactobacillus_delbrueckii_subsp_delbrueckii_DSM_20074.RAST.CDS.2011 or Lactobacillus_delbrueckii_subsp_delbrueckii_DSM_20074.RAST.CDS.37 or Lactobacillus_delbrueckii_subsp_delbrueckii_DSM_20074.RAST.CDS.2010.
- Reduced thioredoxin + UTP -> dUTP + H2O + Oxidized thioredoxin in the cytoplasm. ribonucleoside-triphosphate reductase (UTP) (EC 1.17.4.2), encoded by Lactobacillus_delbrueckii_subsp_delbrueckii_DSM_20074.RAST.CDS.1729.
- ATP + Reduced thioredoxin -> dATP + H2O + Oxidized thioredoxin in the cytoplasm. ribonucleoside-triphosphate reductase (ATP) (EC 1.17.4.2), encoded by Lactobacillus_delbrueckii_subsp_delbrueckii_DSM_20074.RAST.CDS.1729.
- GTP + Reduced thioredoxin -> dGTP + H2O + Oxidized thioredoxin in the cytoplasm. ribonucleoside-triphosphate reductase (GTP) (EC 1.17.4.2), encoded by Lactobacillus_delbrueckii_subsp_delbrueckii_DSM_20074.RAST.CDS.1729.
- ATP + Thymidine -> ADP + dTMP + H+ in the cytoplasm. Thymidine Kinase (ATP:Thymidine) (EC 2.7.1.145, 2.7.1.21), encoded by Lactobacillus_delbrueckii_subsp_delbrueckii_DSM_20074.RAST.CDS.209.
- ATP + UMP <-> ADP + UDP in the cytoplasm. UMP Kinase (EC 2.7.4.14, 2.7.4.22, 2.7.4.4), no gene assigned.
- H2O + xanthosine -> D-ribose + Xanthine in the cytoplasm. Xanthosine hydrolase (EC 3.2.2.8), encoded by Lactobacillus_delbrueckii_subsp_delbrueckii_DSM_20074.RAST.CDS.52 or Lactobacillus_delbrueckii_subsp_delbrueckii_DSM_20074.RAST.CDS.327.
- ATP + Deoxyguanosine -> ADP + dGMP + H+ in the cytoplasm. ATP:Deoxyguanosine 5-Phosphotransferase (EC 2.7.1.113), encoded by (Lactobacillus_delbrueckii_subsp_delbrueckii_DSM_20074.RAST.CDS.1528 or Lactobacillus_delbrueckii_subsp_delbrueckii_DSM_20074.RAST.CDS.1527) and (Lactobacillus_delbrueckii_subsp_delbrueckii_DSM_20074.RAST.CDS.1527 or Lactobacillus_delbrueckii_subsp_delbrueckii_DSM_20074.RAST.CDS.1528).
- ATP + dGMP <-> ADP + dGDP in the cytoplasm. Deoxyguanylate Kinase (dGMP:ATP) (EC 2.7.4.12, 2.7.4.13, 2.7.4.8), encoded by Lactobacillus_delbrueckii_subsp_delbrueckii_DSM_20074.RAST.CDS.1371 or Lactobacillus_delbrueckii_subsp_delbrueckii_DSM_20074.RAST.CDS.841.

Genes: Lactobacillus_delbrueckii_subsp_delbrueckii_DSM_20074.RAST.CDS.335, Lactobacillus_delbrueckii_subsp_delbrueckii_DSM_20074.RAST.CDS.1908, Lactobacillus_delbrueckii_subsp_delbrueckii_DSM_20074.RAST.CDS.103, Lactobacillus_delbrueckii_subsp_delbrueckii_DSM_20074.RAST.CDS.1923, Lactobacillus_delbrueckii_subsp_delbrueckii_DSM_20074.RAST.CDS.1105, Lactobacillus_delbrueckii_subsp_delbrueckii_DSM_20074.RAST.CDS.261, Lactobacillus_delbrueckii_subsp_delbrueckii_DSM_20074.RAST.CDS.1781, Lactobacillus_delbrueckii_subsp_delbrueckii_DSM_20074.RAST.CDS.1852, Lactobacillus_delbrueckii_subsp_delbrueckii_DSM_20074.RAST.CDS.2009, Lactobacillus_delbrueckii_subsp_delbrueckii_DSM_20074.RAST.CDS.2010, Lactobacillus_delbrueckii_subsp_delbrueckii_DSM_20074.RAST.CDS.2011, Lactobacillus_delbrueckii_subsp_delbrueckii_DSM_20074.RAST.CDS.37, Lactobacillus_delbrueckii_subsp_delbrueckii_DSM_20074.RAST.CDS.38, Lactobacillus_delbrueckii_subsp_delbrueckii_DSM_20074.RAST.CDS.358, Lactobacillus_delbrueckii_subsp_delbrueckii_DSM_20074.RAST.CDS.1527, Lactobacillus_delbrueckii_subsp_delbrueckii_DSM_20074.RAST.CDS.1528, Lactobacillus_delbrueckii_subsp_delbrueckii_DSM_20074.RAST.CDS.1371, Lactobacillus_delbrueckii_subsp_delbrueckii_DSM_20074.RAST.CDS.841, Lactobacillus_delbrueckii_subsp_delbrueckii_DSM_20074.RAST.CDS.1042, Lactobacillus_delbrueckii_subsp_delbrueckii_DSM_20074.RAST.CDS.209, Lactobacillus_delbrueckii_subsp_delbrueckii_DSM_20074.RAST.CDS.1782, Lactobacillus_delbrueckii_subsp_delbrueckii_DSM_20074.RAST.CDS.327, Lactobacillus_delbrueckii_subsp_delbrueckii_DSM_20074.RAST.CDS.52, Lactobacillus_delbrueckii_subsp_delbrueckii_DSM_20074.RAST.CDS.1729, Lactobacillus_delbrueckii_subsp_delbrueckii_DSM_20074.RAST.CDS.305